MapMan bin: DNA damage response > nucleotide excision repair (NER) > global genome nucleotide excision repair (GG-NER) > UV-damaged DNA-binding protein (UV-DDB) heterodimer > ubiquitination complex adapter component DDB1
Species: Chenopodium quinoa
Database: MapMan bin assignment (MapMan store resource 546)
Identifier: 14.6.1.3.1
Parent bin: DNA damage response > nucleotide excision repair (NER) > global genome nucleotide excision repair (GG-NER) > UV-damaged DNA-binding protein (UV-DDB) heterodimer

Genes assigned to this bin (2):
- aur62042468-ra
- aur62042762-ra
